RNA biosynthesis > transcriptional regulation > Homeobox  transcription factor superfamily > transcription factor (HD-ZIP IV)
Sorghum bicolor, MapMan bin assignment (PLAZA 5.0)

Identifier: 15.5.3.3
Parent bin: RNA biosynthesis > transcriptional regulation > Homeobox  transcription factor superfamily

Genes assigned to this bin (22):
LOC110433800, LOC110435874, LOC110436046, LOC8054731, LOC8055599, LOC8057130, LOC8057552, LOC8059030, LOC8066825, LOC8067798, LOC8071117, LOC8075216, LOC8076804, LOC8077335, LOC8079064, LOC8083415, Sobic.002G115900, Sobic.005G082740, Sobic.005G083160, Sobic.005G083220, Sobic.005G083280, Sobic.006G034900
